One subsystem of EMBL GEMs Hydrogenoanaerobacterium saccharovorans CGMCC 1 5070, a genome-scale metabolic model of Hydrogenoanaerobacterium saccharovorans CGMCC 1 5070: 87 reactions and 37 genes.
The model file names no subsystems; reactions are grouped by the subsystem or pathway that their identifiers have in BiGG, VMH, KEGG or MetaCyc, so a group may be only a fragment of its pathway.

1. 1,2 diacylglycerol transport via flipping (periplasm to cytoplasm, n-C12:0)
   1,2-Diacyl-sn-glycerol (didodecanoyl, n-C12:0) [periplasm] -> 1,2-Diacyl-sn-glycerol (didodecanoyl, n-C12:0) [cytosol]

2. 1,2 diacylglycerol transport via flipping (periplasm to cytoplasm, n-C14:0)
   1,2-Diacyl-sn-glycerol (ditetradecanoyl, n-C14:0) [periplasm] -> 1,2-Diacyl-sn-glycerol (ditetradecanoyl, n-C14:0) [cytosol]

3. 1,2 diacylglycerol transport via flipping (periplasm to cytoplasm, n-C16:0)
   1,2-Diacyl-sn-glycerol (dihexadecanoyl, n-C16:0) [periplasm] -> 1,2-Diacyl-sn-glycerol (dihexadecanoyl, n-C16:0) [cytosol]

4. 1,2 diacylglycerol transport via flipping (periplasm to cytoplasm, n-C16:1)
   1,2-Diacyl-sn-glycerol (dihexadec-9-enoyl, n-C16:1) [periplasm] -> 1,2-Diacyl-sn-glycerol (dihexadec-9-enoyl, n-C16:1) [cytosol]

5. 1,2 diacylglycerol transport via flipping (periplasm to cytoplasm, n-C18:1)
   1,2-Diacyl-sn-glycerol (dioctadec-11-enoyl, n-C18:1) [periplasm] -> 1,2-Diacyl-sn-glycerol (dioctadec-11-enoyl, n-C18:1) [cytosol]

6. 2-Acyl-sn-glycero-3-phosphoethanolamine (n-C12:0) transporter via facilitated diffusion (periplasm)
   2-Acyl-sn-glycero-3-phosphoethanolamine (n-C12:0) [periplasm] -> 2-Acyl-sn-glycero-3-phosphoethanolamine (n-C12:0) [cytosol]

7. 2-Acyl-sn-glycero-3-phosphoethanolamine (n-C14:0) transporter via facilitated diffusion (periplasm)
   2-Acyl-sn-glycero-3-phosphoethanolamine (n-C14:0) [periplasm] -> 2-Acyl-sn-glycero-3-phosphoethanolamine (n-C14:0) [cytosol]

8. 2-Acyl-sn-glycero-3-phosphoethanolamine (n-C14:1) transporter via facilitated diffusion (periplasm)
   2-Acyl-sn-glycero-3-phosphoethanolamine (n-C14:1) [periplasm] -> 2-Acyl-sn-glycero-3-phosphoethanolamine (n-C14:1) [cytosol]

9. 2-Acyl-sn-glycero-3-phosphoethanolamine (n-C16:0) transporter via facilitated diffusion (periplasm)
   2-Acyl-sn-glycero-3-phosphoethanolamine (n-C16:0) [periplasm] -> 2-Acyl-sn-glycero-3-phosphoethanolamine (n-C16:0) [cytosol]

10. 2-Acyl-sn-glycero-3-phosphoethanolamine (n-C16:1) transporter via facilitated diffusion (periplasm)
   2-Acyl-sn-glycero-3-phosphoethanolamine (n-C16:1) [periplasm] -> 2-Acyl-sn-glycero-3-phosphoethanolamine (n-C16:1) [cytosol]

11. 2-Acyl-sn-glycero-3-phosphoethanolamine (n-C18:0) transporter via facilitated diffusion (periplasm)
   2-Acyl-sn-glycero-3-phosphoethanolamine (n-C18:0) [periplasm] -> 2-Acyl-sn-glycero-3-phosphoethanolamine (n-C18:0) [cytosol]

12. 2-Acyl-sn-glycero-3-phosphoglycerol (n-C12:0) transporter via facilitated diffusion (periplasm)
   2-Acyl-sn-glycero-3-phosphoglycerol (n-C12:0) [periplasm] -> 2-Acyl-sn-glycero-3-phosphoglycerol (n-C12:0) [cytosol]

13. 2-Acyl-sn-glycero-3-phosphoglycerol (n-C18:1) transporter via facilitated diffusion (periplasm)
   2-Acyl-sn-glycero-3-phosphoglycerol (n-C18:1) [periplasm] -> 2-Acyl-sn-glycero-3-phosphoglycerol (n-C18:1) [cytosol]

14. 4 hydroxyphenylacetate transport in via proton symport periplasm
   H+ [periplasm] + 4-Hydroxyphenylacetate [periplasm] -> H+ [cytosol] + 4-Hydroxyphenylacetate [cytosol]
   Genes: WP_092756567.1

15. N-Acetyl-D-glucosamine transport via PEP:Pyr PTS  (periplasm)
   Phosphoenolpyruvate [cytosol] + N-Acetyl-D-glucosamine [periplasm] -> N-Acetyl-D-glucosamine 6-phosphate [cytosol] + Pyruvate [cytosol]
   Genes: WP_092752789.1 and WP_092754562.1

16. N-acetylmuramate transport via PEP:Pyr PTS (periplasm)
   Phosphoenolpyruvate [cytosol] + N-Acetylmuramate [periplasm] -> N-acetylmuramate 6-phosphate [cytosol] + Pyruvate [cytosol]

17. Acetate reversible transport via proton symport (periplasm)
   Acetate [periplasm] + H+ [periplasm] <-> Acetate [cytosol] + H+ [cytosol]

18. Adenine transport via proton symport (reversible) (periplasm)
   Adenine [periplasm] + H+ [periplasm] <-> Adenine [cytosol] + H+ [cytosol]
   Genes: WP_092753693.1

19. L-alanine transport in via sodium symport (periplasm)
   L-Alanine [periplasm] + Sodium [periplasm] -> L-Alanine [cytosol] + Sodium [cytosol]
   Genes: WP_092752756.1

20. L-arginine transport via ABC system (periplasm), EC 3.6.3.21
   ATP [cytosol] + H2O [cytosol] + L-Arginine [periplasm] -> ADP [cytosol] + L-Arginine [cytosol] + H+ [cytosol] + Phosphate [cytosol]
   Genes: WP_092751467.1 and WP_092752536.1

21. Arsenite transporter via sodium antiport (periplasm)
   Arsenite [cytosol] + Sodium [periplasm] -> Sodium [cytosol] + Arsenite [periplasm]

22. Arsenate reversible transport via symport (periplasm)
   H+ [periplasm] + Arsenate [periplasm] <-> Arsenate [cytosol] + H+ [cytosol]
   Genes: WP_092753527.1

23. CO2 transporter via diffusion (periplasm)
   CO2 [periplasm] <-> CO2 [cytosol]
   Genes: none (spontaneous)

24. Copper transport via ABC system (periplasm), EC 3.6.3.4
   ATP [cytosol] + H2O [cytosol] + Cu2+ [periplasm] -> ADP [cytosol] + Cu2+ [cytosol] + H+ [cytosol] + Phosphate [cytosol]
   Genes: WP_092752577.1

25. D-alanine transport in via proton symport (periplasm)
   D-Alanine [periplasm] + H+ [periplasm] -> D-Alanine [cytosol] + H+ [cytosol]

26. D-arabinose transport via proton antiport (periplasm)
   H+ [periplasm] + D Arabinose [cytosol] -> H+ [cytosol] + D Arabinose [periplasm]
   Genes: WP_092753970.1

27. Ethanesulfonate transport via ABC system (periplasm)
   ATP [cytosol] + H2O [cytosol] + Ethanesulfonate [periplasm] -> ADP [cytosol] + Ethanesulfonate [cytosol] + H+ [cytosol] + Phosphate [cytosol]
   Genes: WP_092750618.1 and WP_092753819.1 and WP_092755033.1

28. Ethanol reversible transport via diffusion (periplasm)
   Ethanol [periplasm] <-> Ethanol [cytosol]
   Genes: none (spontaneous)

29. Fatty-acid--CoA ligase (isovalerate transport via vectoral Co-A coupling)
   ATP [cytosol] + CoA [cytosol] + H+ [periplasm] + 3-Methylbutanoic acid [periplasm] -> AMP [cytosol] + H+ [cytosol] + Diphosphate [cytosol] + Isovaleryl-CoA [cytosol]

30. Iron (II) transport via ABC system (GTP) (periplasm)
   GTP [cytosol] + H2O [cytosol] + Fe2+ [periplasm] -> Fe2+ [cytosol] + GDP [cytosol] + H+ [cytosol] + Phosphate [cytosol]
   Genes: WP_092754287.1

31. Iron (III) transport via ABC system (GTP) (periplasm)
   GTP [cytosol] + H2O [cytosol] + Fe3+ [periplasm] -> Fe3+ [cytosol] + GDP [cytosol] + H+ [cytosol] + Phosphate [cytosol]
   Genes: WP_092754287.1

32. Enterochelin transport2 via ABC system periplasm
   ATP [cytosol] + Enterochelin [cytosol] + H2O [cytosol] -> ADP [cytosol] + H+ [cytosol] + Phosphate [cytosol] + Enterochelin [periplasm]
   Genes: WP_092756234.1

33. Formate transport via diffusion (cytoplasm to periplasm)
   Formate [cytosol] -> Formate [periplasm]

34. Fructoselysine transport via proton symport (periplasm)
   Fructoselysine [periplasm] + H+ [periplasm] -> Fructoselysine [cytosol] + H+ [cytosol]
   Genes: WP_092753136.1

35. D-galactose transport via ABC system (periplasm), EC 3.6.3.17
   ATP [cytosol] + H2O [cytosol] + D-Galactose [periplasm] -> ADP [cytosol] + D-Galactose [cytosol] + H+ [cytosol] + Phosphate [cytosol]
   Genes: WP_092751411.1 and WP_092753002.1 and WP_092753004.1

36. D-glucose transport via ABC system (periplasm), EC 3.6.3.17
   ATP [cytosol] + H2O [cytosol] + D-Glucose [periplasm] -> ADP [cytosol] + D-Glucose [cytosol] + H+ [cytosol] + Phosphate [cytosol]
   Genes: WP_092751411.1 and WP_092753002.1 and WP_092753004.1

37. D-gluconate transport via proton symport, reversible (periplasm)
   D-Gluconate [periplasm] + H+ [periplasm] <-> D-Gluconate [cytosol] + H+ [cytosol]
   Genes: WP_092755015.1

38. Glycerol transport via channel (periplasm)
   Glycerol [cytosol] <-> Glycerol [periplasm]
   Genes: none (spontaneous)

39. Glycine transport in via sodium symport (periplasm)
   Glycine [periplasm] + Sodium [periplasm] -> Glycine [cytosol] + Sodium [cytosol]
   Genes: WP_092752756.1

40. H2O transport via diffusion (periplasm)
   H2O [periplasm] <-> H2O [cytosol]
   Genes: none (spontaneous)

41. Hydrogen transport diffusion (periplasm)
   H2 [periplasm] <-> H2 [cytosol]
   Genes: none (spontaneous)

42. Hexanoate transport via proton symport, reversible (periplasm)
   H+ [periplasm] + Hexanoate (n-C6:0) [periplasm] <-> H+ [cytosol] + Hexanoate (n-C6:0) [cytosol]

43. L-histidine transport via ABC system (periplasm), EC 3.6.3.21
   ATP [cytosol] + H2O [cytosol] + L-Histidine [periplasm] -> ADP [cytosol] + H+ [cytosol] + L-Histidine [cytosol] + Phosphate [cytosol]
   Genes: WP_092751467.1 and WP_092752536.1

44. L-histidine reversible transport via proton symport (periplasm)
   H+ [periplasm] + L-Histidine [periplasm] <-> H+ [cytosol] + L-Histidine [cytosol]

45. L-alanyl-L-glutamate transport in via proton symport (periplasm)
   L-alanine-L-glutamate [periplasm] + H+ [periplasm] -> L-alanine-L-glutamate [cytosol] + H+ [cytosol]

46. Lipoate transport via proton symport (periplasm)
   H+ [periplasm] + Lipoate [periplasm] -> H+ [cytosol] + Lipoate [cytosol]

47. L-lysine transport via ABC system (periplasm), EC 3.6.3.21
   ATP [cytosol] + H2O [cytosol] + L-Lysine [periplasm] -> ADP [cytosol] + H+ [cytosol] + L-Lysine [cytosol] + Phosphate [cytosol]
   Genes: WP_092751467.1 and WP_092752536.1

48. Methanol reversible transport via diffusion (periplasm)
   Methanol [periplasm] <-> Methanol [cytosol]
   Genes: none (spontaneous)

49. Nicotinic acid transport via proton symport  periplasm
   H+ [periplasm] + Nicotinate [periplasm] -> H+ [cytosol] + Nicotinate [cytosol]

50. Nitrate transport in via proton symport (periplasm)
   H+ [periplasm] + Nitrate [periplasm] -> H+ [cytosol] + Nitrate [cytosol]

51. Phosphatidate transport via ABC system (n-C14:0, periplasm)
   ATP [cytosol] + H2O [cytosol] + 1,2-ditetradecanoyl-sn-glycerol 3-phosphate [cytosol] -> ADP [cytosol] + H+ [cytosol] + Phosphate [cytosol] + 1,2-ditetradecanoyl-sn-glycerol 3-phosphate [periplasm]
   Genes: WP_092751878.1 or WP_092753152.1 or WP_092756232.1

52. Phosphatidate transport via ABC system (n-C16:0, periplasm)
   ATP [cytosol] + H2O [cytosol] + 1,2-dihexadecanoyl-sn-glycerol 3-phosphate [cytosol] -> ADP [cytosol] + H+ [cytosol] + Phosphate [cytosol] + 1,2-dihexadecanoyl-sn-glycerol 3-phosphate [periplasm]
   Genes: WP_092751878.1 or WP_092753152.1 or WP_092756232.1

53. Phosphatidate transport via ABC system (n-C16:1, periplasm)
   ATP [cytosol] + H2O [cytosol] + 1,2-dihexadec-9-enoyl-sn-glycerol 3-phosphate [cytosol] -> ADP [cytosol] + H+ [cytosol] + Phosphate [cytosol] + 1,2-dihexadec-9-enoyl-sn-glycerol 3-phosphate [periplasm]
   Genes: WP_092751878.1 or WP_092753152.1 or WP_092756232.1

54. Phosphatidate transport via ABC system (n-C18:1, periplasm)
   ATP [cytosol] + H2O [cytosol] + 1,2-dioctadec-11-enoyl-sn-glycerol 3-phosphate [cytosol] -> ADP [cytosol] + H+ [cytosol] + Phosphate [cytosol] + 1,2-dioctadec-11-enoyl-sn-glycerol 3-phosphate [periplasm]
   Genes: WP_092751878.1 or WP_092753152.1 or WP_092756232.1

55. Phenylacetic acid transport via sodium symport MSF
   Sodium [periplasm] + Phenylacetic acid [periplasm] <-> Sodium [cytosol] + Phenylacetic acid [cytosol]

56. Phosphatidylethanolamine transport via ABC system (n-C12:0, periplasm)
   ATP [cytosol] + H2O [cytosol] + Phosphatidylethanolamine (didodecanoyl, n-C12:0) [cytosol] -> ADP [cytosol] + H+ [cytosol] + Phosphate [cytosol] + Phosphatidylethanolamine (didodecanoyl, n-C12:0) [periplasm]
   Genes: WP_092751878.1 or WP_092753152.1 or WP_092756232.1

57. Phosphatidylethanolamine transport via ABC system (n-C14:0, periplasm)
   ATP [cytosol] + H2O [cytosol] + Phosphatidylethanolamine (ditetradecanoyl, n-C14:0) [cytosol] -> ADP [cytosol] + H+ [cytosol] + Phosphate [cytosol] + Phosphatidylethanolamine (ditetradecanoyl, n-C14:0) [periplasm]
   Genes: WP_092751878.1 or WP_092753152.1 or WP_092756232.1

58. Phosphatidylethanolamine transport via ABC system (n-C14:1, periplasm)
   ATP [cytosol] + H2O [cytosol] + Phosphatidylethanolamine (ditetradec-7-enoyl, n-C14:1) [cytosol] -> ADP [cytosol] + H+ [cytosol] + Phosphate [cytosol] + Phosphatidylethanolamine (ditetradec-7-enoyl, n-C14:1) [periplasm]
   Genes: WP_092751878.1 or WP_092753152.1 or WP_092756232.1

59. Phosphatidylethanolamine transport via ABC system (n-C16:0, periplasm)
   ATP [cytosol] + H2O [cytosol] + Phosphatidylethanolamine (dihexadecanoyl, n-C16:0) [cytosol] -> ADP [cytosol] + H+ [cytosol] + Phosphate [cytosol] + Phosphatidylethanolamine (dihexadecanoyl, n-C16:0) [periplasm]
   Genes: WP_092751878.1 or WP_092753152.1 or WP_092756232.1

60. Phosphatidylethanolamine transport via ABC system (n-C16:1, periplasm)
   ATP [cytosol] + H2O [cytosol] + Phosphatidylethanolamine (dihexadec-9enoyl, n-C16:1) [cytosol] -> ADP [cytosol] + H+ [cytosol] + Phosphate [cytosol] + Phosphatidylethanolamine (dihexadec-9enoyl, n-C16:1) [periplasm]
   Genes: WP_092751878.1 or WP_092753152.1 or WP_092756232.1

61. Phosphatidylethanolamine transport via ABC system (n-C18:0, periplasm)
   ATP [cytosol] + H2O [cytosol] + Phosphatidylethanolamine (dioctadecanoyl, n-C18:0) [cytosol] -> ADP [cytosol] + H+ [cytosol] + Phosphate [cytosol] + Phosphatidylethanolamine (dioctadecanoyl, n-C18:0) [periplasm]
   Genes: WP_092751878.1 or WP_092753152.1 or WP_092756232.1

62. Phosphatidylglycerol transport via ABC system (n-C12:0, periplasm)
   ATP [cytosol] + H2O [cytosol] + Phosphatidylglycerol (didodecanoyl, n-C12:0) [cytosol] -> ADP [cytosol] + H+ [cytosol] + Phosphate [cytosol] + Phosphatidylglycerol (didodecanoyl, n-C12:0) [periplasm]
   Genes: WP_092751878.1 or WP_092753152.1 or WP_092756232.1

63. Phosphatidylglycerol transport via ABC system (n-C14:0, periplasm)
   ATP [cytosol] + H2O [cytosol] + Phosphatidylglycerol (ditetradecanoyl, n-C14:0) [cytosol] -> ADP [cytosol] + H+ [cytosol] + Phosphate [cytosol] + Phosphatidylglycerol (ditetradecanoyl, n-C14:0) [periplasm]
   Genes: WP_092751878.1 or WP_092753152.1 or WP_092756232.1

64. Phosphatidylglycerol transport via ABC system (n-C16:0, periplasm)
   ATP [cytosol] + H2O [cytosol] + Phosphatidylglycerol (dihexadecanoyl, n-C16:0) [cytosol] -> ADP [cytosol] + H+ [cytosol] + Phosphate [cytosol] + Phosphatidylglycerol (dihexadecanoyl, n-C16:0) [periplasm]
   Genes: WP_092751878.1 or WP_092753152.1 or WP_092756232.1

65. Phosphatidylglycerol transport via ABC system (n-C16:1, periplasm)
   ATP [cytosol] + H2O [cytosol] + Phosphatidylglycerol (dihexadec-9-enoyl, n-C16:1) [cytosol] -> ADP [cytosol] + H+ [cytosol] + Phosphate [cytosol] + Phosphatidylglycerol (dihexadec-9-enoyl, n-C16:1) [periplasm]
   Genes: WP_092751878.1 or WP_092753152.1 or WP_092756232.1

66. Phosphatidylglycerol transport via ABC system (n-C18:0, periplasm)
   ATP [cytosol] + H2O [cytosol] + Phosphatidylglycerol (dioctadecanoyl, n-C18:0) [cytosol] -> ADP [cytosol] + H+ [cytosol] + Phosphate [cytosol] + Phosphatidylglycerol (dioctadecanoyl, n-C18:0) [periplasm]
   Genes: WP_092751878.1 or WP_092753152.1 or WP_092756232.1

67. Phosphatidylglycerol transport via ABC system (n-C18:1, periplasm)
   ATP [cytosol] + H2O [cytosol] + Phosphatidylglycerol (dioctadec-11-enoyl, n-C18:1) [cytosol] -> ADP [cytosol] + H+ [cytosol] + Phosphate [cytosol] + Phosphatidylglycerol (dioctadec-11-enoyl, n-C18:1) [periplasm]
   Genes: WP_092751878.1 or WP_092753152.1 or WP_092756232.1

68. Phosphatidylglycerophosphate transport via ABC system (n-C12:0, periplasm)
   ATP [cytosol] + H2O [cytosol] + Phosphatidylglycerophosphate (didodecanoyl, n-C12:0) [cytosol] -> ADP [cytosol] + H+ [cytosol] + Phosphate [cytosol] + Phosphatidylglycerophosphate (didodecanoyl, n-C12:0) [periplasm]
   Genes: WP_092751878.1 or WP_092753152.1 or WP_092756232.1

69. Phosphatidylglycerophosphate transport via ABC system (n-C14:0, periplasm)
   ATP [cytosol] + H2O [cytosol] + Phosphatidylglycerophosphate (ditetradecanoyl, n-C14:0) [cytosol] -> ADP [cytosol] + H+ [cytosol] + Phosphate [cytosol] + Phosphatidylglycerophosphate (ditetradecanoyl, n-C14:0) [periplasm]
   Genes: WP_092751878.1 or WP_092753152.1 or WP_092756232.1

70. Phosphatidylglycerophosphate transport via ABC system (n-C16:0, periplasm)
   ATP [cytosol] + H2O [cytosol] + Phosphatidylglycerophosphate (dihexadecanoyl, n-C16:0) [cytosol] -> ADP [cytosol] + H+ [cytosol] + Phosphate [cytosol] + Phosphatidylglycerophosphate (dihexadecanoyl, n-C16:0) [periplasm]
   Genes: WP_092751878.1 or WP_092753152.1 or WP_092756232.1

71. Phosphatidylglycerophosphate transport via ABC system (n-C16:1, periplasm)
   ATP [cytosol] + H2O [cytosol] + Phosphatidylglycerophosphate (dihexadec-9-enoyl, n-C16:1) [cytosol] -> ADP [cytosol] + H+ [cytosol] + Phosphate [cytosol] + Phosphatidylglycerophosphate (dihexadec-9-enoyl, n-C16:1) [periplasm]
   Genes: WP_092751878.1 or WP_092753152.1 or WP_092756232.1

72. Phosphatidylglycerophosphate transport via ABC system (n-C18:0, periplasm)
   ATP [cytosol] + H2O [cytosol] + Phosphatidylglycerophosphate (dioctadecanoyl, n-C18:0) [cytosol] -> ADP [cytosol] + H+ [cytosol] + Phosphate [cytosol] + Phosphatidylglycerophosphate (dioctadecanoyl, n-C18:0) [periplasm]
   Genes: WP_092751878.1 or WP_092753152.1 or WP_092756232.1

73. Phosphatidylglycerophosphate transport via ABC system (n-C18:1, periplasm)
   ATP [cytosol] + H2O [cytosol] + Phosphatidylglycerophosphate (dioctadec-11-enoyl, n-C18:1) [cytosol] -> ADP [cytosol] + H+ [cytosol] + Phosphate [cytosol] + Phosphatidylglycerophosphate (dioctadec-11-enoyl, n-C18:1) [periplasm]
   Genes: WP_092751878.1 or WP_092753152.1 or WP_092756232.1

74. Protoheme transport via ABC system (periplasm), EC 3.6.3.41
   ATP [cytosol] + H2O [cytosol] + Protoheme [cytosol] -> ADP [cytosol] + H+ [cytosol] + Phosphate [cytosol] + Protoheme [periplasm]
   Genes: WP_092751780.1 and WP_092751782.1 and WP_092752195.1

75. Phosphate transport in via three Na+ symporter (periplasm)
   3 Sodium [periplasm] + Phosphate [periplasm] -> 3 Sodium [cytosol] + Phosphate [cytosol]
   Genes: WP_092753926.1

76. Inorganic diphosphatase (one proton translocation) (periplasm), EC 3.6.1.1
   H2O [cytosol] + Diphosphate [cytosol] -> 2 Phosphate [cytosol] + H+ [periplasm]
   Genes: WP_092753665.1

77. Na+/Propionate symporter (periplasm)
   Sodium [periplasm] + Propionate (n-C3:0) [periplasm] -> Sodium [cytosol] + Propionate (n-C3:0) [cytosol]
   Genes: WP_092753745.1

78. Na+/Proline-L symporter (periplasm)
   Sodium [periplasm] + L-Proline [periplasm] -> Sodium [cytosol] + L-Proline [cytosol]
   Genes: WP_092753745.1

79. Psicoselysine transport via proton symport (periplasm)
   H+ [periplasm] + Psicoselysine [periplasm] -> H+ [cytosol] + Psicoselysine [cytosol]
   Genes: WP_092753136.1

80. Putrescine transport via ABC system (periplasm), EC 3.6.3.31
   ATP [cytosol] + H2O [cytosol] + Putrescine [periplasm] -> ADP [cytosol] + H+ [cytosol] + Phosphate [cytosol] + Putrescine [cytosol]
   Genes: WP_092751131.1

81. D-ribose transport via ABC system (periplasm), EC 3.6.3.17
   ATP [cytosol] + H2O [cytosol] + D-Ribose [periplasm] -> ADP [cytosol] + H+ [cytosol] + Phosphate [cytosol] + D-Ribose [cytosol]
   Genes: WP_092754393.1 or (WP_092750649.1 and WP_092750927.1 and WP_092756100.1 and WP_092756581.1)

82. Salmochelin S4 transport via ABC system periplasm
   ATP [cytosol] + H2O [cytosol] + Salmochelin-S4 [cytosol] -> ADP [cytosol] + H+ [cytosol] + Phosphate [cytosol] + Salmochelin-S4 [periplasm]
   Genes: WP_092756234.1

83. L-serine via sodium symport (periplasm)
   Sodium [periplasm] + L-Serine [periplasm] -> Sodium [cytosol] + L-Serine [cytosol]
   Genes: WP_092756441.1

84. L-threonine reversible transport via proton symport (periplasm)
   H+ [periplasm] + L-Threonine [periplasm] <-> H+ [cytosol] + L-Threonine [cytosol]

85. L-threonine  via sodium symport (periplasm)
   Sodium [periplasm] + L-Threonine [periplasm] -> Sodium [cytosol] + L-Threonine [cytosol]
   Genes: WP_092756441.1

86. Indole transport via proton symport, irreversible (periplasm)
   H+ [cytosol] + Indole [cytosol] -> H+ [periplasm] + Indole [periplasm]
   Genes: WP_092753039.1

87. Indole transport via proton symport, reversible (periplasm)
   H+ [periplasm] + Indole [periplasm] <-> H+ [cytosol] + Indole [cytosol]

Genes: WP_092756567.1, WP_092752789.1, WP_092754562.1, WP_092753693.1, WP_092752756.1, WP_092751467.1, WP_092752536.1, WP_092753527.1, WP_092752577.1, WP_092753970.1, WP_092750618.1, WP_092753819.1, WP_092755033.1, WP_092754287.1, WP_092756234.1, WP_092753136.1, WP_092751411.1, WP_092753002.1, WP_092753004.1, WP_092755015.1, WP_092753039.1, WP_092751878.1, WP_092753152.1, WP_092756232.1, WP_092751780.1, WP_092751782.1, WP_092752195.1, WP_092753926.1, WP_092753665.1, WP_092753745.1, WP_092751131.1, WP_092754393.1, WP_092750649.1, WP_092750927.1, WP_092756100.1, WP_092756581.1, WP_092756441.1

Subsystem: Transport, Inner Membrane